# Nitrogen metabolism - Legionella antarctica
KEGG pathway lant00910
Organism: Legionella antarctica (Prokaryotes > Bacteria > other Gammaproteobacteria > Legionella)
Derived from the reference map by orthology, which does not show that the pathway is active here.
Only part of this genome's gene assignments is listed here.
Class: Metabolism > Energy metabolism

Reactions
  Ammonia => L-Glutamine. ATP + L-Glutamate + Ammonia <=> ADP + Orthophosphate + L-Glutamine (R00253, EC 6.3.1.2). Catalysed by glutamine synthetase: glnA (TUM19329_16660).
  L-Glutamate <=> Ammonia. L-Glutamate + NAD+ + H2O <=> 2-Oxoglutarate + Ammonia + NADH + H+ (R00243, EC 1.4.1.2). Catalysed by glutamate dehydrogenase: TUM19329_18570.
  L-Glutamate <=> Ammonia. L-Glutamate + NADP+ + H2O <=> 2-Oxoglutarate + Ammonia + NADPH + H+ (R00248, EC 1.4.1.4). Catalysed by glutamate dehydrogenase (NADP+): TUM19329_18580.
  CO2 => HCO3-. HCO3- + H+ <=> CO2 + H2O (R10092, EC 4.2.1.1). Catalysed by carbonic anhydrase: TUM19329_16180, sul1 (TUM19329_27930), TUM19329_30160, TUM19329_31200.
